Organism: Catellatospora citrea. Proteins placed by automatic annotation (unreviewed entries).

Sub-pathway: L-serine from 3-phospho-D-glycerate
Step 1 of 3: phosphoglycerate dehydrogenase (EC 1.1.1.95); 2-oxoglutarate reductase (EC 1.1.1.399). Genes: Cci01nite_82760 (A0A8J3P3U2)
  (2R)-3-phosphoglycerate + NAD(+) = 3-phosphooxypyruvate + NADH + H(+) [RHEA:12641]
  (R)-2-hydroxyglutarate + NAD(+) = 2-oxoglutarate + NADH + H(+) [RHEA:49612]
Step 2 of 3: phosphoserine transaminase (EC 2.6.1.52). Genes: serC (Cci01nite_46710, A0A8J3KGX9)
  O-phospho-L-serine + 2-oxoglutarate = 3-phosphooxypyruvate + L-glutamate [RHEA:14329]
  4-(phosphooxy)-L-threonine + 2-oxoglutarate = (R)-3-hydroxy-2-oxo-4-phosphooxybutanoate + L-glutamate [RHEA:16573]

Pathway: L-serine biosynthesis (amino-acid biosynthesis) in Catellatospora citrea.
